Organism: Olea europaea
Source: MapMan bin assignment (PLAZA 5.0)

Genes assigned to this bin (3):
- Oeu004495.1
- Oeu030321.1
- Oeu015965.1

MapMan bin: Cell wall organisation > pectin > rhamnogalacturonan I > modification and degradation > rhamnogalacturonan-I O-acetyltransferase (TBL)
Identifier: 21.3.2.2.2
Parent bin: Cell wall organisation > pectin > rhamnogalacturonan I > modification and degradation
